KBase model GCF_000069025.1: Methane metabolism
Organism: Halobacterium salinarum R1
3 reactions and 3 genes.
The model file names no subsystems; reactions are grouped by the subsystem or pathway that their identifiers have in BiGG, VMH, KEGG or MetaCyc, so a group may be only a fragment of its pathway.

1. D-Fructose-1,6-bisphosphate 1-phosphohydrolase (rxn00549_c0), EC 3.1.3.11
   H2O + D-fructose-1,6-bisphosphate => Phosphate + D-fructose-6-phosphate  (cytosol)
   Genes: OE_RS02695

2. D-fructose-1,6-bisphosphate D-glyceraldehyde-3-phosphate-lyase (glycerone-phosphate-forming) (rxn00786_c0), EC 4.1.2.13
   D-fructose-1,6-bisphosphate <=> Glycerone-phosphate + Glyceraldehyde3-phosphate  (cytosol)
   Genes: fba1 [OE_RS02690]

3. 5,10-Methenyltetrahydromethanopterin 10-hydrolase (decyclizing) (rxn02480_c0), EC 3.5.4.27
   H2O + 5,10-Methenyltetrahydromethanopterin <=> H+ + 5-Formyl-H4MPT  (cytosol)
   Genes: mch [OE_RS06515]

Genes: OE_RS02695, fba1, mch